Organism: Equus caballus

Receptors in cell-cell communication lists:
- IGF1R: listed by ConnectomeDB2025; inferred from the human pair; PMID 1852007
- ITGA6: listed by ConnectomeDB2025; inferred from the human pair; PMID 22351760
- ITGAV: listed by ConnectomeDB2025; inferred from the human pair; PMID 19578119
- ITGB3: listed by ConnectomeDB2025; inferred from the human pair; PMID 19578119
- ITGB4: listed by ConnectomeDB2025; inferred from the human pair; PMID 22351760

Ligand: IGF1
Protein name: Insulin-like growth factor 1 (Fragment)